# Pyrimidine metabolism - Pseudomonas benzenivorans
KEGG pathway pbez00240
Organism: Pseudomonas benzenivorans (Prokaryotes > Bacteria > other Gammaproteobacteria > Pseudomonas)
Derived from the reference map by orthology, which does not show that the pathway is active here.
Only part of this genome's gene assignments is listed here.
Class: Metabolism > Nucleotide metabolism

Pyrimidine deoxyribonucleotide biosynthesis, UDP => dTTP (module M00938, complete in this genome):
(1) UDP => dUDP. Reaction R02018.
(2) dUDP <=> dUTP. ATP + dUDP <=> ADP + dUTP (R02331, EC 2.7.4.6). Catalysed by nucleoside-diphosphate kinase: ndk (SBP02_04600).
(3) dUTP => dUMP. dUTP + H2O <=> dUMP + Diphosphate (R02100, EC 3.6.1.23). Catalysed by dUTP diphosphatase: dut (SBP02_00805).
(4) dUMP => dTMP. Reaction R02101 or R06613.
(5) dTMP => dTDP. ATP + dTMP <=> ADP + dTDP (R02094, EC 2.7.4.9). Catalysed by dTMP kinase: tmk (SBP02_12640).
(6) dTDP <=> dTTP. ATP + dTDP <=> ADP + dTTP (R02093, EC 2.7.4.6). Catalysed by nucleoside-diphosphate kinase: ndk.

Pyrimidine ribonucleotide biosynthesis, UMP => UDP/UTP,CDP/CTP (module M00052, partly present):
(1) UMP <=> UDP. ATP + UMP <=> ADP + UDP (R00158, EC 2.7.4.22). Catalysed by uridylate kinase: pyrH (SBP02_14880).
(2) UDP <=> UTP. ATP + UDP <=> ADP + UTP (R00156, EC 2.7.4.6). Catalysed by nucleoside-diphosphate kinase: ndk.
(3) UTP => CTP. Reaction R00571 or R00573.
(4) CTP <=> CDP. ATP + CDP <=> ADP + CTP (R00570, EC 2.7.4.6). Catalysed by nucleoside-diphosphate kinase: ndk.

Further reactions:
* L-Glutamine => Carbamoyl phosphate. 2 ATP + L-Glutamine + HCO3- + H2O <=> 2 ADP + Orthophosphate + L-Glutamate + Carbamoyl phosphate (R00575, EC 6.3.5.5). Catalysed by carbamoyl-phosphate synthase large subunit: carB (SBP02_03275); carbamoyl-phosphate synthase small subunit: carA (SBP02_03270).
* N-Carbamoyl-L-aspartate <=> (S)-Dihydroorotate. (S)-Dihydroorotate + H2O <=> N-Carbamoyl-L-aspartate (R01993, EC 3.5.2.3). Catalysed by dihydroorotase: pyrC (SBP02_06290).
* Orotate + 5-Phospho-alpha-D-ribose 1-diphosphate <=> Orotidine 5'-phosphate. Orotidine 5'-phosphate + Diphosphate <=> Orotate + 5-Phospho-alpha-D-ribose 1-diphosphate (R01870, EC 2.4.2.10). Catalysed by orotate phosphoribosyltransferase: pyrE (SBP02_00785).
* Orotidine 5'-phosphate => UMP. Orotidine 5'-phosphate <=> UMP + CO2 (R00965, EC 4.1.1.23). Catalysed by orotidine-5'-phosphate decarboxylase: pyrF (SBP02_12065).
* Uracil => UMP. UMP + Diphosphate <=> Uracil + 5-Phospho-alpha-D-ribose 1-diphosphate (R00966, EC 2.4.2.9). Catalysed by uracil phosphoribosyltransferase: upp (SBP02_04080); pyrimidine operon attenuation protein / uracil phosphoribosyltransferase: pyrR (SBP02_19305).
* UMP => Uridine. UMP + H2O <=> Uridine + Orthophosphate (R00963, EC 3.1.3.5). Catalysed by 5'/3'-nucleotidase: surE (SBP02_14750).
* UMP => Uracil. UMP + H2O <=> Uracil + D-Ribose 5-phosphate (R12955, EC 3.2.2.10). Catalysed by pyrimidine/purine-5'-nucleotide nucleosidase: ppnN (SBP02_19210).
* dUMP => dUDP. ATP + dUMP <=> ADP + dUDP (R02098, EC 2.7.4.9). Catalysed by dTMP kinase: tmk.
* dUMP => Deoxyuridine. dUMP + H2O <=> Deoxyuridine + Orthophosphate (R02102, EC 3.1.3.5). Catalysed by 5'/3'-nucleotidase: surE.
* dTMP => Thymidine. dTMP + H2O <=> Thymidine + Orthophosphate (R01569, EC 3.1.3.5). Catalysed by 5'/3'-nucleotidase: surE.
* dTMP => Thymine. dTMP + H2O <=> Thymine + 2-Deoxy-D-ribose 1-phosphate (R12956, EC 3.2.2.10). Catalysed by pyrimidine/purine-5'-nucleotide nucleosidase: ppnN.
* dTTP => dTMP. dTTP + H2O <=> dTMP + Diphosphate (R11323, EC 3.6.1.9). Catalysed by nucleoside triphosphate diphosphatase: mazG (SBP02_14290).
* UTP => UMP. UTP + H2O <=> UMP + Diphosphate (R00662, EC 3.6.1.9, 3.6.1.-). Catalysed by nucleoside triphosphate diphosphatase: mazG; UTP pyrophosphatase: SBP02_19150.
* CTP => CMP. CTP + H2O <=> CMP + Diphosphate (R00515, EC 3.6.1.9). Catalysed by nucleoside triphosphate diphosphatase: mazG.
* CMP => Cytosine. CMP + H2O <=> Cytosine + D-Ribose 5-phosphate (R00510, EC 3.2.2.10). Catalysed by pyrimidine/purine-5'-nucleotide nucleosidase: ppnN.
* CMP => Cytidine. CMP + H2O <=> Cytidine + Orthophosphate (R00511, EC 3.1.3.5). Catalysed by 5'/3'-nucleotidase: surE.
* CMP <=> CDP. ATP + CMP <=> ADP + CDP (R00512, EC 2.7.4.25). Catalysed by CMP/dCMP kinase: cmk (SBP02_08450).
* dCDP <=> dCTP. ATP + dCDP <=> ADP + dCTP (R02326, EC 2.7.4.6). Catalysed by nucleoside-diphosphate kinase: ndk.
* dCMP => Deoxycytidine. dCMP + H2O <=> Deoxycytidine + Orthophosphate (R01664, EC 3.1.3.5). Catalysed by 5'/3'-nucleotidase: surE.
* dCMP <=> dCDP. ATP + dCMP <=> ADP + dCDP (R01665, EC 2.7.4.25). Catalysed by CMP/dCMP kinase: cmk.
* 2'-Deoxy-5-hydroxymethylcytidine-5'-diphosphate => 2'-Deoxy-5-hydroxymethylcytidine-5'-triphosphate. 2'-Deoxy-5-hydroxymethylcytidine-5'-diphosphate + ATP <=> 2'-Deoxy-5-hydroxymethylcytidine-5'-triphosphate + ADP (R00139, EC 2.7.4.6). Catalysed by nucleoside-diphosphate kinase: ndk.
* dCTP => dUTP. dCTP + H2O <=> dUTP + Ammonia (R02325, EC 3.5.4.13). Catalysed by dCTP deaminase: dcd (SBP02_06365).
* 3'-UMP => Uridine. 3'-UMP + H2O <=> Uridine + Orthophosphate (R01877, EC 3.1.3.6). Catalysed by 5'/3'-nucleotidase: surE.
* 3'-CMP => Cytidine. 3'-CMP + H2O <=> Cytidine + Orthophosphate (R02370, EC 3.1.3.6). Catalysed by 5'/3'-nucleotidase: surE.

Modules complete in this genome:
* Pyrimidine deoxyribonucleotide biosynthesis, UDP => dTTP (M00938)
